Organism: Bdellovibrio bacteriovorus HD100. Proteins placed by automatic annotation (unreviewed entries).

Sub-pathway: L-histidine from 5-phospho-alpha-D-ribose 1-diphosphate
Step 5 of 9: imidazole glycerol-phosphate synthase (EC 4.3.2.10). Genes: hisF (Bd1692, Q6MME3)
  5-[(5-phospho-1-deoxy-D-ribulos-1-ylimino)methylamino]-1-(5-phospho-beta-D-ribosyl)imidazole-4-carboxamide + L-glutamine = D-erythro-1-(imidazol-4-yl)glycerol 3-phosphate + 5-amino-1-(5-phospho-beta-D-ribosyl)imidazole-4-carboxamide + L-glutamate + H(+) [RHEA:24793]

Pathway: L-histidine biosynthesis (amino-acid biosynthesis) in Bdellovibrio bacteriovorus HD100.
